EMBL GEMs Halofilum ochraceum XJ16: Energy Metabolism
Organism: Halofilum ochraceum XJ16
3 reactions and 2 genes.
The model file names no subsystems; reactions are grouped by the subsystem or pathway that their identifiers have in BiGG, VMH, KEGG or MetaCyc, so a group may be only a fragment of its pathway.

- 2 Fe3+ [extracellular space] + Ubiquinol [cytosol] → 2 Fe2+ [extracellular space] + 2 H+ [extracellular space] + Ubiquinone [cytosol]. Quinon:iron(III) oxidoreductase, no gene assigned.
- FADH2 + 2 NAD+ + Ferredoxin (reduced form 4:2) ⇌ FAD + 2 NADH + Ferredoxin (oxidized form 4:2) in the cytosol. NAD:FAD oxidoreductase, no gene assigned.
- 3 H+ [cytosol] + NADH [cytosol] + Ubiquinone [cytosol] → NAD+ [cytosol] + 2 H+ [extracellular space] + Ubiquinol [cytosol]. NADH dehydrogenase, encoded by WP_067560975.1 or WP_070987719.1.